One subsystem of 16bestgem Desmarestia herbacea MALE, a genome-scale metabolic model of Desmarestia herbacea: 3 reactions and 7 genes.

- formaldehyde + glutathione → S-(hydroxymethyl)glutathione in the cytosol. S-(hydroxymethyl)glutathione synthase, no gene assigned.
- S-(hydroxymethyl)glutathione + NAD(P)+ → S-formylglutathione + NAD(P)H + H+ in the cytosol. S-(hydroxymethyl)glutathione dehydrogenase, encoded by (D_herbacea_M_contig74_14569_1) or (D_herbacea_M_contig260_7031_1 and D_herbacea_M_contig260_7029_1 and D_herbacea_M_contig260_7030_1) or (D_herbacea_M_contig260_7029_1) or (D_herbacea_M_contig260_7030_1) or (D_herbacea_M_contig260_7028_1).
- S-formylglutathione + H2O → H+ + formate + glutathione in the cytosol. S-Formylglutathione hydrolase, encoded by (D_herbacea_M_contig15_2877_1) or (D_herbacea_M_contig260_7031_1 and D_herbacea_M_contig260_7029_1 and D_herbacea_M_contig260_7030_1) or (D_herbacea_M_contig260_7028_1) or (D_herbacea_M_contig1_83_1).

Subsystem: formaldehyde oxidation II (glutathione-dependent)